GDP-alpha-D-mannose biosynthesis in Geotrypetes seraphini

Class: Nucleotide-sugar biosynthesis. Proteins placed by automatic annotation (unreviewed entries).

Sub-pathway: alpha-D-mannose 1-phosphate from D-fructose 6-phosphate
Step 1 of 2: mannose-6-phosphate isomerase (EC 5.3.1.8). Genes: MPI (A0A6P8NLD5)
  D-mannose 6-phosphate = D-fructose 6-phosphate [RHEA:12356]
Step 2 of 2: phosphomannomutase (EC 5.4.2.8). Genes: PMM2 (A0A6P8NJW4), PMM1 (A0A6P8PTA7)
  alpha-D-mannose 1-phosphate = D-mannose 6-phosphate [RHEA:11140]

Not placed at a step:
Other members. Genes: GMPPB (A0A6P8Q5Q7)
